ASGR1
Organism: Bos taurus

Ligands in cell-cell communication lists:
F8: listed by ConnectomeDB2025; inferred from the human pair; PMID 15946216
TG (Thyroglobulin): listed by ConnectomeDB2025; inferred from the human pair; PMID 12477859